tetrahydrofolate biosynthesis

Organism: Zea mays
Source: MaizeCyc Gramene table (computationally predicted pathway/genome database)

Reactions in order:
1. (7,8-dihydropterin-6-yl)methyl diphosphate + 4-aminobenzoate => 7,8-dihydropteroate + diphosphate (EC 2.5.1.15; H2PTEROATESYNTH-RXN)
   enzyme: Dihydropteroate synthase, encoded by GBWI-86269, GBWI-59825, GBWI-65242
2. L-glutamate + 7,8-dihydropteroate + ATP => H+ + 7,8-dihydrofolate monoglutamate + phosphate + ADP (EC 6.3.2.12; DIHYDROFOLATESYNTH-RXN)
   enzyme: Tetrahydrofolate synthase, encoded by GBWI-74830, GBWI-48834
3. a 7,8-dihydrofolate + NADPH + H+ => a tetrahydrofolate + NADP+ (EC 1.5.1.3; DIHYDROFOLATEREDUCT-RXN)
   enzyme: Thymidylate synthase, encoded by GBWI-84633, GBWI-70284, GBWI-81546, GBWI-69329

Genes (9): GBWI-86269, GBWI-59825, GBWI-65242, GBWI-74830, GBWI-48834, GBWI-84633, GBWI-70284, GBWI-81546, GBWI-69329

Identifier: PWY-6614
Synonyms: folic acid biosynthesis I; folate biosynthesis I; THF biosynthesis I
Pathway class: Folate Biosynthesis
Linked pathways: 5,6,7,8-tetrahydrofolate -> folate polyglutamylation; (7,8-dihydropterin-6-yl)methyl diphosphate -> 6-hydroxymethyl-dihydropterin diphosphate biosynthesis; 4-aminobenzoate -> p-aminobenzoate biosynthesis; a tetrahydrofolate -> folate polyglutamylation
Evidence in the reference record: experimental

Summary (from the reference record of this pathway):
General Background Tetrahydrofolate (vitamin B9) and its derivatives, commonly termed folates, are essential cofactors that facilitate the transfer of one-carbon units from donor molecules into important biosynthetic pathways leading to methionine, purine, and pyrimidine biosynthesis. Folates also mediate the interconversion of serine and glycine, play a role in histidine catabolism [PMID 11001804], and in plants are also involved in photorespiration, amino acid metabolism and chloroplastic protein biosynthesis [PMID 11960743] [PMID 12644692]. Folates are abundant in green leaves, and folic acid was initially isolated from a large amount (four tons) of spinach leaves. The name folate is derived from the Latin folium (leaf) [PMID 3067148]. Folates are modified by the addition of glutamate moieties conjugated one to another via a series of γ-glutamyl links to form an oligo-γ-glutamyl tail. The polyglutamylated forms are usually preferred by the enzymes that use folates since the turnover rate of those compounds is markedly increased [PMID 9190084]. In addition, in eukaryotic cells the glutamylated forms of folate facilitate the retention of the vitamin within the cell and its subcellular compartments [PMID 1916088]. The product of this pathway, tetrahydropteroyl mono-L-glutamate (tetrahydropteroylmonoglutamate, H4PteGlu1, THF), is merely the parent structure of this large family of coenzymes. Members of the family differ in the oxidation state of the pteridine ring, the character of the one-carbon substituent at the N5 and N10 positions (see folate transformations I), and the number of conjugated glutamate residues (see folate polyglutamylation). About This Pathway This pathway for the de novo biosynthesis of folates is found in bacteria, fungi, and plants. Folates are tripartite molecules and are made up of a pterin, 4-aminobenzoate and L-glutamate moieties. The first two are synthesized from GTP and chorismate, respectively (see pathway 6-hydroxymethyl-dihydropterin diphosphate biosynthesis I for the biosynthesis of the former). The consecutive action of the FolK, FolP, FolC, and FolA enzymes finally produces the final product, tetrahydropteroyl mono-L-glutamate [PMID 12039964]. In plants the pterin moiety is formed from GTP in the cytosol, which couples to pABA (synthesized in plastids) in mitochondria followed by subsequent glutamylation and reduction steps which may take place in cytosol, mitochondria and plastids [PMID 11960743, 11752472]. The recent discovery that folylpolyglutamate synthases are present in cytosol, mitochondria and plastids with each of them encoded by a different gene in Arabidopsis thaliana [PMID 11752472] points to the fact that at least parts of the pathway can be carried out independently in those compartments. In addition to the de novo pathway, many organisms also possess salvage pathways that are used to re-synthesize tetrahydrofolate from breakdown products of folates in the cell, such as 5 or 10-formyl-tetrahydrofolate. About Folates In Animals While plants and many microorganisms can synthesize folate coenzymes by the de novo synthesis pathway, vertebrates are absolutely dependent on nutritional sources, making folate a vitamin. Food folates exist mainly as N5-methyl-tetrahydropteroyl mono-L-glutamate (5-methyl-H4PteGlun) and 10-formyl-tetrahydrofolate mono-L-glutamate (formyl-H4PteGlun) [PMID 405403]. Polyglutamyl folates are hydrolyzed to folylmonoglutamates by γ-glutamyl hydrolase, and metabolized within the enterocyte into 5-methyl-H4PteGlu1. This monoglutamyl folate coenzyme is the plasma form of the vitamin [PMID 13906633, 2736319], and is transported to peripheral tissues where it is demethylated by the vitamin B12-dependent folylpolyglutamate γ-glutamyl hydrolase to monoglutamyl tetrahydrofolate (H4PteGlu1). Insufficient supply of the vitamin in vertebrates leads to anemia in adults, and has been shown to cause neural tube malformation in human embryos [PMID 11744531]. In addition, folate defficiency has been linked to a number of other birth defects, several types of cancer, dementia, affective disorders, Down's syndrom, and serious conditions affecting pregnancy outcome (for a review, see [PMID 11001804]).
